# Cellular respiration > oxidative phosphorylation > ATP synthase complex

Organism: Chara braunii
Source: MapMan bin assignment (PLAZA 5.0)

Cellular respiration > oxidative phosphorylation > ATP synthase complex > membrane MF0 subcomplex (1):
CBR_g39189

Cellular respiration > oxidative phosphorylation > ATP synthase complex > peripheral MF1 subcomplex (4):
CBR_g17944, CBR_g41539, CBR_g41723, CBR_g4476

Cellular respiration > oxidative phosphorylation > ATP synthase complex > assembly (2):
CBR_g4059 CBR_g54210

Identifier: 2.4.6
Parent bin: Cellular respiration > oxidative phosphorylation
Child terms with annotated genes: Cellular respiration > oxidative phosphorylation > ATP synthase complex > membrane MF0 subcomplex (1); Cellular respiration > oxidative phosphorylation > ATP synthase complex > peripheral MF1 subcomplex (4); Cellular respiration > oxidative phosphorylation > ATP synthase complex > assembly (2)
